Porphyrin and chlorophyll metabolism in Corynebacterium canis
Subsystem of 679663.3 (emmamglass/ProbioticsAndWomensHealth), a genome-scale metabolic model of Corynebacterium canis. It holds 43 reactions and 46 genes.
The model file names no subsystems; reactions are grouped by the subsystem or pathway that their identifiers have in BiGG, VMH, KEGG or MetaCyc, so a group may be only a fragment of its pathway.
Identifiers like cvt:B843_06985 are KEGG genes, often of other species, which seem to stand in for this genome's matching genes.

- Precorrin 6B + NADP <=> Precorrin 6A + NADPH + H+ in the cytosol. precorrin-6Y:NADP+ oxidoreductase (EC 1.3.1.54), encoded by cvt:B843_06985.
- S-Adenosyl-L-methionine + Precorrin 5 + H2O <=> S-Adenosyl-homocysteine + Acetate + Precorrin 6A + 2 H+ in the cytosol. Precorrin 5 <=> Precorrin 6X (EC 2.1.1.152), encoded by cmv:CMUST_04795 or mbry:B1812_16085.
- Precorrin 4 + S-Adenosyl-L-methionine <=> Precorrin 5 + S-Adenosyl-homocysteine + H+ in the cytosol. S-adenosyl-L-methionine:precorrin-4 C11 methyltransferase (EC 2.1.1.133), encoded by cei:CEPID_06335.
- Cobalt-precorrin 4 + S-Adenosyl-L-methionine <=> Cobalt-precorrin 5 + S-Adenosyl-homocysteine in the cytosol. Precorrin-4 C11-Methyltransferase (EC 2.1.1.133), encoded by cei:CEPID_06335.
- 2 S-Adenosyl-L-methionine + UroporphyrinogenIII <=> Precorrin 2 + 2 S-Adenosyl-homocysteine + H+ in the cytosol. Uroporphyrinogen Methyltransferase (EC 2.1.1.107), encoded by cvt:B843_08285 or cue:CULC0102_0366.
- Precorrin 3B + S-Adenosyl-L-methionine <=> Precorrin 4 + S-Adenosyl-homocysteine + 2 H+ in the cytosol. S-Adenosyl-L-methionine:precorrin-3B C17-methyltransferase (EC 2.1.1.131), encoded by cpg:CP316_05310.
- Cobalt-precorrin 3 + S-Adenosyl-L-methionine <=> Cobalt-precorrin 4 + S-Adenosyl-homocysteine + H+ in the cytosol. precorrin-3B C17-methyltransferase (EC 2.1.1.131), encoded by cpg:CP316_05310.
- S-Adenosyl-L-methionine + Precorrin 2 <=> Precorrin 3A + S-Adenosyl-homocysteine + H+ in the cytosol. S-Adenosyl-L-methionine:precorrin-4 C20-methyltransferase (EC 2.1.1.130), encoded by cpg:CP316_05310.
- Cobalt-precorrin 2 + S-Adenosyl-L-methionine <=> Cobalt-factor III + S-Adenosyl-homocysteine + H+ in the cytosol. S-adenosyl-L-methionine:cobalt-factor-II C20-methyltransferase (EC 2.1.1.151), encoded by cpg:CP316_05310.
- Precorrin 6B + 2 S-Adenosyl-L-methionine <=> Precorrin 8 + CO2 + 2 S-Adenosyl-homocysteine + 2 H+ in the cytosol. S-Adenosyl-L-Methionine:1-Precorrin-6Y C5,15-Methyltransferase (C-12-Decarboxylating) (EC 2.1.1.132), encoded by cpl:Cp3995_1048.
- Cobalt-precorrin 5B + S-Adenosyl-L-methionine <=> S-Adenosyl-homocysteine + H+ + Cobalt-precorrin 6 in the cytosol. S-Adenosyl-L-Methionine:Cobalt-Precorrin-5B (C1)-Methyltransferase (EC 2.1.1.195), encoded by pth:PTH_0951 or fpr:FP2_02770 or fpra:CG447_11805.
- Cobalt-precorrin 6 + NADPH + 2 H+ <=> Cobalt-precorrin 6B + NADP in the cytosol. precorrin-6A reductase (EC 1.3.1.54), encoded by cvt:B843_06985.
- Precorrin 8 + 3 H+ <=> Hydrogenobyrinate in the cytosol. Precorrin 8X 11,12-methylmutase (EC 5.4.1.2, 5.4.99.61), encoded by cei:CEPID_06305 or chon:NIES4102_42590 or oac:Oscil6304_2048.
- 2 H2O + 2 ATP + 2 L-Glutamine + Hydrogenobyrinate <=> Hydrogenobyrinate diamide + 2 ADP + 2 Phosphate + 2 L-Glutamate + 2 H+ in the cytosol. rxn06887 (EC 6.3.5.9), encoded by cmv:CMUST_09380.
- Adenosyl cobyrinate diamide + 4 H2O + 4 ATP + 4 L-Glutamine <=> Adenosylcobyric acid + 4 ADP + 4 Phosphate + 4 L-Glutamate + 4 H+ in the cytosol. adenosylcobyric acid synthase (glutamine-hydrolysing) (EC 6.3.5.10), encoded by tfr:BR63_04705 or cus:CulFRC11_1381.
- 2 H2O + 2 ATP + 2 L-Glutamine + Cobyrinate <=> Cob(II)yrinate diamide + 2 ADP + 2 Phosphate + 2 L-Glutamate + 2 H+ in the cytosol. Cobyrinate:L-Glutamine Amido-Ligase (Adp-Forming) (EC 6.3.5.11), encoded by cmv:CMUST_09380.
- H2O + ATP + Co2+ + Hydrogenobyrinate diamide <=> ADP + Phosphate + 5 H+ + Cob(II)yrinate diamide in the cytosol. Hydrogenobyrinic-Acid-A,C-Diamide:Cobalt Cobalt-Ligase (Adp-Forming) (EC 6.6.1.2), encoded by caqu:CAQU_06260.
- (R)-1-Aminopropan-2-yl phosphate + ATP + Adenosylcobyric acid <=> ADP + Phosphate + H+ + Adenosyl cobinamide phosphate in the cytosol. Adenosylcobinamide-Phosphate Synthase (EC 6.3.1.10), encoded by cef:CE2140.
- GTP + Adenosyl cobinamide <=> Adenosyl cobinamide phosphate + GDP + H+ in the cytosol. rxn04413 (EC 2.7.1.156), encoded by cef:CE2091.
- GTP + Adenosyl cobinamide phosphate <=> Adenosylcobinamide-GDP + PPi in the cytosol. Adenosyl cobinamide phosphate guanyltransferase (EC 2.7.7.62), encoded by cef:CE2091.
- alpha-Ribazole + Adenosylcobinamide-GDP <=> H+ + GMP + Calomide in the cytosol. Cobs (EC 2.7.8.26), encoded by cmv:CMUST_11045.
- Cbl + ATP <=> Calomide + Triphosphate in the cytosol. Atp:Cob(I)Alamin Co-Beta-Adenosyltransferase (EC 2.5.1.17), encoded by caqu:CAQU_10270 or cvt:B843_08305.
- Cobinamide + ATP <=> Adenosyl cobinamide + Triphosphate in the cytosol. ATP:cobinamide Cobeta-adenosyltransferase (EC 2.5.1.17), encoded by caqu:CAQU_10270 or cvt:B843_08305.
- Cob(I)yrinate diamide + ATP <=> Adenosyl cobyrinate diamide + Triphosphate in the cytosol. ATP:cob(I)yrinic acid-a,c-diamide Cobeta-adenosyltransferase (EC 2.5.1.17), encoded by caqu:CAQU_10270 or cvt:B843_08305.
- Adenosyl cobinamide + ATP <=> Adenosyl cobinamide phosphate + ADP + H+ in the cytosol. Adenosyl cobinamide kinase (EC 2.7.1.156), encoded by cef:CE2091.
- 1-Aminopropan-2-ol + ATP + Adenosylcobyric acid <=> ADP + Phosphate + H+ + Adenosyl cobinamide in the cytosol. adenosylcobyric acid:(R)-1-aminopropan-2-ol ligase (ADP-forming) (EC 6.3.1.10), encoded by cef:CE2140.
- NADH + O2 + 2 H+ + Precorrin 3A <=> H2O + NAD + Precorrin 3B in the cytosol. precorrin-3A,NADH:oxygen oxidoreductase (20-hydroxylating) (EC 1.14.13.83), encoded by cvt:B843_06965.
- UroporphyrinogenI + 4 H+ => CoproporphyrinogenI + 4 CO2 in the cytosol. RXN-10642 (EC 4.1.1.37), encoded by cut:CUTER_01275.
- Cobalt-precorrin 8 <=> Cobyrinate + H+ in the cytosol. precorrin-8X methylmutase (EC 5.4.1.2, 5.4.99.60), encoded by cei:CEPID_06305 or chon:NIES4102_42590 or oac:Oscil6304_2048.
- Nicotinate ribonucleotide + Dimethylbenzimidazole <=> alpha-Ribazole 5'-phosphate + H+ + Niacin in the cytosol. CobT (EC 2.4.2.21), encoded by caqu:CAQU_08660 or bpl:BURPS1106A_1037 or bpsa:BBU_1201.
- H2O + alpha-Ribazole 5'-phosphate => alpha-Ribazole + Phosphate in the cytosol. alpha-ribazole 5-phosphate phosphatase (EC 3.1.3.73), encoded by cul:CULC22_01590.
- L-Glutamate1-semialdehyde <=> 5-Aminolevulinate in the cytosol. (S)-4-Amino-5-oxopentanoate 4,5-aminomutase (EC 5.4.3.8), encoded by cei:CEPID_11045.
- 2 5-Aminolevulinate => Porphobilinogen + 2 H2O + H+ in the cytosol. 5-Aminolevulinate hydro-lyase(adding 5-aminolevulinate and (EC 4.2.1.24), encoded by cee:CENDO_01580.
- H2O + 4 Porphobilinogen => 4 NH3 + Hydroxymethylbilane in the cytosol. (4-[2-carboxyethyl]-3-[carboxymethyl]pyrrol-2-yl)methyltransferase (hydrolysing) (EC 2.5.1.61, 4.3.1.8), encoded by cmin:NCTC10288_02230.
- Hydroxymethylbilane <=> H2O + UroporphyrinogenIII in the cytosol. Hydroxymethylbilane hydro-lyase(cyclizing) (EC 4.2.1.75), encoded by cue:CULC0102_0366.
- UroporphyrinogenIII + 4 H+ => CoproporphyrinogenIII + 4 CO2 in the cytosol. Uroporphyrinogen Iii Decarboxylase (EC 4.1.1.37), encoded by cut:CUTER_01275.
- 2 S-Adenosyl-L-methionine + CoproporphyrinogenIII <=> 2 5'-Deoxyadenosine + 2 CO2 + 2 L-Methionine + ProtoporphyrinogenIX in the cytosol. Coproporphyrinogen-Iii:S-Adenosyl-L-Methionine Oxidoreductase(Decarboxylating) (EC 1.3.98.3, 1.3.99.22), encoded by sti:Sthe_2394 or csr:Cspa_c34350.
- 2 ProtoporphyrinogenIX + 3 O2 <=> 6 H2O + 2 Protoporphyrin in the cytosol. Protoporphyrinogen Oxidase (Ppox) (EC 1.3.3.4), encoded by chn:A605_02095 or lxx:Lxx01060.
- Protoporphyrin + Fe2+ <=> Heme + 2 H+ in the cytosol. FCLT (EC 4.99.1.1), encoded by cdx:CDES_07385 or soo:FBF35_02515.
- H2O + Heme + Farnesyldiphosphate <=> hemeO + PPi + H+ in the cytosol. Heme O Biosynthesis (EC 2.5.1.-), encoded by caz:CARG_05075.
- Mg + H2O + ATP + Protoporphyrin <=> Mg-protoporphyrin IX + ADP + Phosphate + 3 H+ in the cytosol. Magnesium-protoporphyrin IX chelatase (EC 6.6.1.1), encoded by bgl:bglu_1g18510 or paut:Pdca_14000 or nno:NONO_c55210 or cei:CEPID_07700.
- Co2+ + Sirohydrochlorin <=> 2 H+ + Cobalt-precorrin 2 in the cytosol. Anaerobic Cobalt Chelatase (EC 4.99.1.3), encoded by kal:KALB_1452 or chn:A605_12785.
- O2 + 4 H+ + 4 Fe2+ <=> 4 fe3 + 2 H2O in the cytosol. Ferroxidase, Iron Ii:Oxygen Oxidoreductase (EC 1.16.3.1), encoded by opr:Ocepr_1968.